L-threonine biosynthesis in Rhodococcus spelaei

Class: Amino-acid biosynthesis. Proteins placed by automatic annotation (unreviewed entries).

Sub-pathway: L-threonine from L-aspartate
Step 1 of 5: aspartate kinase (EC 2.7.2.4). Genes: FK531_02375 (A0A541BRL3)
  L-aspartate + ATP = 4-phospho-L-aspartate + ADP [RHEA:23776]
Step 2 of 5: aspartate-semialdehyde dehydrogenase (EC 1.2.1.11). Genes: asd (FK531_02380, A0A541BRH6)
  L-aspartate 4-semialdehyde + phosphate + NADP(+) = 4-phospho-L-aspartate + NADPH + H(+) [RHEA:24284]
Step 3 of 5: homoserine dehydrogenase (EC 1.1.1.3). Genes: FK531_19895 (A0A541B071)
  L-homoserine + NAD(+) = L-aspartate 4-semialdehyde + NADH + H(+) [RHEA:15757]
  L-homoserine + NADP(+) = L-aspartate 4-semialdehyde + NADPH + H(+) [RHEA:15761]
Step 4 of 5: homoserine kinase (EC 2.7.1.39). Genes: thrB (FK531_19885, A0A541B057)
  L-homoserine + ATP = O-phospho-L-homoserine + ADP + H(+) [RHEA:13985]
Step 5 of 5: threonine synthase (EC 4.2.3.1). Genes: FK531_19890 (A0A541B067)
  O-phospho-L-homoserine + H2O = L-threonine + phosphate [RHEA:10840]
